# D-Amino acid metabolism - Scardovia inopinata
KEGG pathway sij00470
Organism: Scardovia inopinata (Prokaryotes > Bacteria > Actinomycetota > Scardovia)
Projected from a reference pathway through KEGG orthologs, so not all of it need apply to this organism.
Class: Metabolism > Metabolism of other amino acids

[Reactions]
* L-Alanine <=> D-Alanine (R00401, EC 5.1.1.1). Catalysed by alanine racemase: SCIP_0890.
* D-Alanine => D-Alanyl-D-alanine. ATP + 2 D-Alanine <=> ADP + Orthophosphate + D-Alanyl-D-alanine (R01150, EC 6.3.2.4). Catalysed by D-alanine-D-alanine ligase: SCIP_1139.
* D-Glutamate => UDP-N-acetylmuramoyl-L-alanyl-D-glutamate. ATP + UDP-N-acetylmuramoyl-L-alanine + D-Glutamate <=> ADP + Orthophosphate + UDP-N-acetylmuramoyl-L-alanyl-D-glutamate (R02783, EC 6.3.2.9). Catalysed by UDP-N-acetylmuramoylalanine--D-glutamate ligase: SCIP_0876.
* L-Glutamate <=> D-Glutamate (R00260, EC 5.1.1.3). Catalysed by glutamate racemase: SCIP_1033.
* LL-2,6-Diaminoheptanedioate <=> meso-2,6-Diaminoheptanedioate (R02735, EC 5.1.1.7). Catalysed by diaminopimelate epimerase: SCIP_0840.
* meso-2,6-Diaminoheptanedioate => L-Lysine. meso-2,6-Diaminoheptanedioate <=> L-Lysine + CO2 (R00451, EC 4.1.1.20). Catalysed by diaminopimelate decarboxylase: SCIP_0839.
